A KEGG organism pathway
Organism: Burkholderia humptydooensis FDAARGOS_899 (Prokaryotes > Bacteria > Betaproteobacteria > Burkholderia)
Projected from a reference pathway through KEGG orthologs, so not all of it need apply to this organism.

## Reaction sequence 1
1) Phosphatidylethanolamine => Phosphatidyl-N-methylethanolamine. S-Adenosyl-L-methionine + Phosphatidylethanolamine <=> S-Adenosyl-L-homocysteine + Phosphatidyl-N-methylethanolamine (R02056, EC 2.1.1.17). Catalysed by phosphatidylethanolamine/phosphatidyl-N-methylethanolamine N-methyltransferase: I6G56_15245.
2) Phosphatidyl-N-methylethanolamine => Phosphatidyl-N-dimethylethanolamine. S-Adenosyl-L-methionine + Phosphatidyl-N-methylethanolamine <=> S-Adenosyl-L-homocysteine + Phosphatidyl-N-dimethylethanolamine (R03424, EC 2.1.1.71). Catalysed by phosphatidylethanolamine/phosphatidyl-N-methylethanolamine N-methyltransferase: I6G56_15245.
3) Phosphatidyl-N-dimethylethanolamine => Phosphatidylcholine. S-Adenosyl-L-methionine + Phosphatidyl-N-dimethylethanolamine <=> S-Adenosyl-L-homocysteine + Phosphatidylcholine (R01320, EC 2.1.1.71). Catalysed by phosphatidylethanolamine/phosphatidyl-N-methylethanolamine N-methyltransferase: I6G56_15245.

## Reaction sequence 2
1) Phosphatidate => CDP-diacylglycerol. CTP + Phosphatidate <=> Diphosphate + CDP-diacylglycerol (R01799, EC 2.7.7.41). Catalysed by phosphatidate cytidylyltransferase: I6G56_13020.
2) CDP-diacylglycerol => Phosphatidylserine. CDP-diacylglycerol + L-Serine <=> CMP + Phosphatidylserine (R01800, EC 2.7.8.8). Catalysed by CDP-diacylglycerol---serine O-phosphatidyltransferase: pssA (I6G56_07060).
3) Phosphatidylserine => Phosphatidylethanolamine. Phosphatidylserine <=> Phosphatidylethanolamine + CO2 (R02055, EC 4.1.1.65). Catalysed by phosphatidylserine decarboxylase: I6G56_07055.

## Further reactions
1,2-Diacyl-sn-glycerol => Phosphatidate. ATP + 1,2-Diacyl-sn-glycerol <=> ADP + Phosphatidate (R02240, EC 2.7.1.107). Catalysed by diacylglycerol kinase (ATP): I6G56_07005.
Phosphatidylcholine => Choline phosphate + 1,2-Diacyl-sn-glycerol. Phosphatidylcholine + H2O <=> 1,2-Diacyl-sn-glycerol + Choline phosphate (R01312, EC 3.1.4.3). Catalysed by phospholipase C: I6G56_03140, I6G56_07775, I6G56_09790, I6G56_14225, I6G56_21430, I6G56_24170, I6G56_29705.
sn-Glycero-3-phosphocholine => sn-Glycerol 3-phosphate + Choline. sn-Glycero-3-phosphocholine + H2O <=> Choline + sn-Glycerol 3-phosphate (R01030, EC 3.1.4.46). Catalysed by glycerophosphoryl diester phosphodiesterase: I6G56_16235, ugpQ (I6G56_18775).
sn-Glycerol 3-phosphate <=> Glycerone phosphate. sn-Glycerol 3-phosphate + NAD+ <=> Glycerone phosphate + NADH + H+ (R00842, EC 1.1.1.94). Catalysed by glycerol-3-phosphate dehydrogenase (NAD(P)+): I6G56_03680.
1-Acyl-sn-glycerol 3-phosphate => Phosphatidate. Phosphatidate + CoA <=> 1-Acyl-sn-glycerol 3-phosphate + Acyl-CoA (R02241, EC 2.3.1.51). Catalysed by 1-acyl-sn-glycerol-3-phosphate acyltransferase: I6G56_04515, I6G56_16115.
sn-Glycerol 3-phosphate <=> Glycerone phosphate. sn-Glycerol 3-phosphate + NADP+ <=> Glycerone phosphate + NADPH + H+ (R00844, EC 1.1.1.94). Catalysed by glycerol-3-phosphate dehydrogenase (NAD(P)+): I6G56_03680.
sn-Glycerol 3-phosphate <=> Glycerone phosphate. sn-Glycerol 3-phosphate + FAD <=> Glycerone phosphate + FADH2 (R00848, EC 1.1.5.3). Catalysed by glycerol-3-phosphate dehydrogenase: I6G56_00350, I6G56_00475, glpD (I6G56_04640).
sn-Glycerol 3-phosphate => 1-Acyl-sn-glycerol 3-phosphate. Acyl phosphate + sn-Glycerol 3-phosphate <=> 1-Acyl-sn-glycerol 3-phosphate + Orthophosphate (R12241, EC 2.3.1.275). Catalysed by acyl phosphate:glycerol-3-phosphate acyltransferase: plsY (I6G56_05400).
Phosphatidylethanolamine => Ethanolamine phosphate + 1,2-Diacyl-sn-glycerol. Phosphatidylethanolamine + H2O <=> 1,2-Diacyl-sn-glycerol + Ethanolamine phosphate (R02052, EC 3.1.4.3). Catalysed by phospholipase C: I6G56_03140, I6G56_07775, I6G56_09790, I6G56_14225, I6G56_21430, I6G56_24170, I6G56_29705.
Ethanolamine <=> Acetaldehyde. Ethanolamine <=> Acetaldehyde + Ammonia (R00749, EC 4.3.1.7). Catalysed by ethanolamine ammonia-lyase large subunit: I6G56_19900; ethanolamine ammonia-lyase small subunit: eutC (I6G56_19895).
sn-Glycero-3-phosphoethanolamine => Ethanolamine + sn-Glycerol 3-phosphate. sn-Glycero-3-phosphoethanolamine + H2O <=> Ethanolamine + sn-Glycerol 3-phosphate (R01470, EC 3.1.4.46). Catalysed by glycerophosphoryl diester phosphodiesterase: I6G56_16235, ugpQ.
CDP-diacylglycerol => Phosphatidylglycerophosphate. CDP-diacylglycerol + sn-Glycerol 3-phosphate <=> CMP + Phosphatidylglycerophosphate (R01801, EC 2.7.8.5). Catalysed by CDP-diacylglycerol---glycerol-3-phosphate 3-phosphatidyltransferase: pgsA (I6G56_14325).
Phosphatidylglycerophosphate => Phosphatidylglycerol. Phosphatidylglycerophosphate + H2O <=> Phosphatidylglycerol + Orthophosphate (R02029, EC 3.1.3.27). Catalysed by phosphatidylglycerophosphatase A: I6G56_17470.
Phosphatidylglycerol => 1,2-Diacyl-sn-glycerol + 1,2-Diacyl-sn-glycerol. Phosphatidylglycerol + H2O <=> 1,2-Diacyl-sn-glycerol + sn-Glycerol 3-phosphate (R02027, EC 3.1.4.3). Catalysed by phospholipase C: I6G56_03140, I6G56_07775, I6G56_09790, I6G56_14225, I6G56_21430, I6G56_24170, I6G56_29705.
Phosphatidylglycerol => Cardiolipin. 2 Phosphatidylglycerol <=> Cardiolipin + Glycerol (R07390, EC 2.7.8.-). Catalysed by cardiolipin synthase A/B: clsB (I6G56_04420), cls (I6G56_13115).
Phosphatidylglycerol => Cardiolipin. Phosphatidylglycerol + Phosphatidylethanolamine <=> Cardiolipin + Ethanolamine (R11062, EC 2.7.8.-). Catalysed by cardiolipin synthase C: I6G56_27415.

## Compounds on the reference map, across all species
Acyl-CoA; L-Serine; Acetaldehyde; sn-Glycerol 3-phosphate; Glycerone phosphate; Choline; Phosphatidylcholine; Ethanolamine; CDP-diacylglycerol; CDP-choline; Phosphatidylglycerol; Ethanolamine phosphate; Phosphatidylethanolamine; Phosphatidate; CDP-glycerol; CDP-ethanolamine; Choline phosphate; sn-Glycerol 1-phosphate; 1,2-Diacyl-sn-glycerol; sn-Glycero-3-phosphocholine; 1-Acyl-sn-glycerol 3-phosphate; 1-Phosphatidyl-D-myo-inositol; N-Methylethanolamine phosphate; sn-Glycero-3-phosphoethanolamine; Phosphatidyl-N-methylethanolamine; Acetylcholine; Phosphatidylserine; Acylglycerone phosphate; 1-Acylglycerophosphoinositol; L-Serine-phosphoethanolamine; Phosphatidylglycerophosphate; 2-Acyl-sn-glycerol 3-phosphate; 1-Acyl-sn-glycero-3-phosphocholine; 2-Acyl-sn-glycero-3-phosphocholine; Phosphatidyl-N-dimethylethanolamine; 1-Acyl-sn-glycero-3-phosphoethanolamine; 3-(O-Geranylgeranyl)-sn-glycerol 1-phosphate; 2,3-Bis-(O-geranylgeranyl)-sn-glycerol 1-phosphate; 2-Acyl-sn-glycero-3-phosphoethanolamine; 2-Acyl-sn-glycero-3-phosphoserine; Aminoacyl-phosphatidylglycerol; Cardiolipin; Triethanolamine; Diethanolamine; Phosphodimethylethanolamine; CDP-2,3-bis-(O-geranylgeranyl)-sn-glycerol; 1-Acyl-sn-glycero-3-phosphoserine; 1-Acyl-sn-glycero-3-phosphoglycerol; Monolysocardiolipin; Diacylglycerylhomoserine; Diacylglyceryl-N,N,N-trimethylhomoserine; 2,3-Bis-(O-geranylgeranyl)-sn-glycero-1-phospho-L-serine; 2,3-Bis-(O-phytanyl)-sn-glycerol 1-phosphate; Heptaprenylglyceryl phosphate; Heptaprenylglycerol; Diacetylheptaprenylglycerol

This pathway is Glycerophospholipid metabolism - Burkholderia humptydooensis FDAARGOS_899.
KEGG pathway bhg00564
Class: Metabolism > Lipid metabolism

## Modules complete in this genome
Phosphatidylcholine (PC) biosynthesis, PE => PC (M00091)
Phosphatidylethanolamine (PE) biosynthesis, PA => PS => PE (M00093)

## Related pathways
Glycolysis / Gluconeogenesis; Glycine, serine and threonine metabolism; Glycerolipid metabolism; Inositol phosphate metabolism; Pyruvate metabolism
